MapMan bin: RNA biosynthesis > RNA polymerase II-dependent transcription > pre-initiation complex > TATA box-binding protein (TBP) regulation > TBP-associated factor (MOT1)
Species: Ostreococcus lucimarinus
Database: MapMan bin assignment (Mercator4 X4, Ensembl Plants 39)
Identifier: 15.3.2.7.2
Parent bin: RNA biosynthesis > RNA polymerase II-dependent transcription > pre-initiation complex > TATA box-binding protein (TBP) regulation

Genes assigned to this bin (1):
- CHR3510 (hypothetical protein)
